# RNA biosynthesis > RNA polymerase III-dependent transcription > regulatory protein (MAF1)

Organism: Brassica rapa
Source: MapMan bin assignment (PLAZA 5.0)

Genes assigned to this bin (1):
- BraA10t44559Z

Identifier: 15.4.7
Parent bin: RNA biosynthesis > RNA polymerase III-dependent transcription
